Gluconeogenesis in Fusarium flagelliforme

Class: Carbohydrate biosynthesis. Proteins placed by automatic annotation (unreviewed entries).

Member: pyruvate, water dikinase (EC 2.7.9.2). Genes: FIE12Z_1252 (A0A395N2X3)
  pyruvate + ATP + H2O = phosphoenolpyruvate + AMP + phosphate + 2 H(+) [RHEA:11364]
Member: triose-phosphate isomerase (EC 5.3.1.1). Genes: FIE12Z_10355 (A0A395MBZ8)
  D-glyceraldehyde 3-phosphate = dihydroxyacetone phosphate [RHEA:18585]
Member: phosphoenolpyruvate carboxykinase (ATP) (EC 4.1.1.49). Genes: FIE12Z_11106 (A0A395MC22)
  oxaloacetate + ATP = phosphoenolpyruvate + ADP + CO2 [RHEA:18617]
